Organism: Klenkia soli. Proteins placed by automatic annotation (unreviewed entries).

Member: ethanolamine ammonia-lyase (EC 4.3.1.7). Genes: eutB (SAMN05660199_03301, A0A1H0QDS2), eutC (SAMN05660199_03302, A0A1H0QE54)
  ethanolamine = acetaldehyde + NH4(+) [RHEA:15313]

Pathway: ethanolamine degradation (amine and polyamine degradation) in Klenkia soli.
